Rubrobacter xylanophilus AA3-22

Carbohydrate-active enzymes of this genome, by CAZy family (locus or protein name [GenBank protein]).
Taxonomy ID: 49319
Lineage: cellular organisms; Bacteria; Bacillati; Actinomycetota; Rubrobacteria; Rubrobacterales; Rubrobacteraceae; Rubrobacter
Glycoside Hydrolases (GH) in 27 proteins; GlycosylTransferases (GT) in 46 proteins; Carbohydrate Esterases (CE) in 1 proteins; Carbohydrate-Binding Modules (CBM) in 7 proteins

GH1 (1): RxyAA322_13310 [BBL79477.1]
GH3 (1): RxyAA322_12430 [BBL79389.1]
GH5 (1): RxyAA322_27770 [BBL80923.1]
GH13 (4): RxyAA322_27040 [BBL80850.1]; RxyAA322_24210 [BBL80567.1]; RxyAA322_27080 [BBL80854.1]; RxyAA322_27030 (GlgE) (fragment) [BBL80849.1]
GH15 (3): RxyAA322_19130 [BBL80059.1]; RxyAA322_16180 [BBL79764.1]; RxyAA322_05720 [BBL78718.1]
GH23 (1): RxyAA322_12710 [BBL79417.1]
GH31 (2): RxyAA322_13800 [BBL79526.1]; RxyAA322_30470 [BBL81193.1]
GH38 (2): RxyAA322_22990 [BBL80445.1]; RxyAA322_13330 [BBL79479.1]
GH63 (1): RxyAA322_15830 [BBL79729.1]
GH73 (1): RxyAA322_18650 [BBL80011.1]
GH77 (1): RxyAA322_20770 [BBL80223.1]
GH92 (1): RxyAA322_17760 [BBL79922.1]
GH135 (1): RxyAA322_18490 [BBL79995.1]
GH176 (1): RxyAA322_28450 [BBL80991.1]
GHnc (1): RxyAA322_16560 [BBL79802.1]
GHnc+CBM50 (1): RxyAA322_02500 [BBL78396.1]
GT2 (12): RxyAA322_17980 (UgtP) [BBL79944.1]; RxyAA322_07620 [BBL78908.1]; RxyAA322_30590 [BBL81205.1]; RxyAA322_24480 [BBL80594.1]; RxyAA322_24860 (PslC) [BBL80632.1]; RxyAA322_04920 [BBL78638.1]; RxyAA322_28660 [BBL81012.1]; RxyAA322_24740 [BBL80620.1]; RxyAA322_05490 [BBL78695.1]; RxyAA322_24980 [BBL80644.1]; RxyAA322_24730 [BBL80619.1]; RxyAA322_00700 [BBL78216.1]
GT4 (15): RxyAA322_17920 [BBL79938.1]; RxyAA322_26880 [BBL80834.1]; RxyAA322_30560 [BBL81202.1]; RxyAA322_11870 [BBL79333.1]; RxyAA322_24900 [BBL80636.1]; RxyAA322_17620 [BBL79908.1]; RxyAA322_30330 [BBL81179.1]; RxyAA322_11880 (RedB) [BBL79334.1]; RxyAA322_25610 [BBL80707.1]; RxyAA322_03170 [BBL78463.1]; RxyAA322_06070 [BBL78753.1]; RxyAA322_18450 (PelF) [BBL79991.1]; RxyAA322_26900 (fragment) [BBL80836.1]; RxyAA322_30320 [BBL81178.1]; RxyAA322_11890 [BBL79335.1]
GT9 (2): RxyAA322_30530 [BBL81199.1]; RxyAA322_30580 [BBL81204.1]
GT20 (1): RxyAA322_25620 [BBL80708.1]
GT26 (1): RxyAA322_18670 [BBL80013.1]
GT28 (1): RxyAA322_08050 (MurG) [BBL78951.1]
GT35 (1): RxyAA322_26850 [BBL80831.1]
GT51 (3): RxyAA322_04160 [BBL78562.1]; RxyAA322_15200 [BBL79666.1]; RxyAA322_06270 [BBL78773.1]
GT81 (1): RxyAA322_15240 [BBL79670.1]
GT117 (3): RxyAA322_02100 [BBL78356.1]; RxyAA322_02130 [BBL78359.1]; RxyAA322_05530 [BBL78699.1]
GT119 (3): RxyAA322_08380 [BBL78984.1]; RxyAA322_08060 [BBL78952.1]; RxyAA322_23530 [BBL80499.1]
GT121 (1): RxyAA322_11900 [BBL79336.1]
GTnc (2): RxyAA322_18680 [BBL80014.1]; RxyAA322_30570 [BBL81203.1]
CE9 (1): RxyAA322_30070 (NagA) [BBL81153.1]
CBM32+GH92+CBMnc (1): RxyAA322_17780 [BBL79924.1]
CBM48+GH13 (3): RxyAA322_27060 (GlgX) [BBL80852.1]; RxyAA322_27070 [BBL80853.1]; RxyAA322_27050 (GlgB) [BBL80851.1]
CBM50 (1): RxyAA322_01380 [BBL78284.1]